MapMan bin: Cellular respiration > oxidative phosphorylation > cytochrome c > CCM cytochrome c maturation system (system I) > apocytochrome-heme assembly complex > component CcmFn
Species: Eucalyptus grandis
Database: MapMan bin assignment (PLAZA 5.0)
Identifier: 2.4.4.2.3.2
Parent bin: Cellular respiration > oxidative phosphorylation > cytochrome c > CCM cytochrome c maturation system (system I) > apocytochrome-heme assembly complex

Genes assigned to this bin (1):
- Eucgr.C03075
